superpathway of L-lysine, L-threonine and L-methionine biosynthesis II

Organism: Amaranthus hypochondriacus
Source: AhypochondriacusCyc enzyme list, placed on PMN pathways by enzyme name (computationally predicted pathway/genome database)

Reactions in order:
[L-homoserine biosynthesis]
1. L-aspartate + ATP => L-aspartyl-4-phosphate + ADP (EC 2.7.2.4; ASPARTATEKIN-RXN)
   enzyme: aspartate kinase, encoded by AH011876, AH004625
2. L-aspartyl-4-phosphate + NADPH + H+ <=> L-aspartate 4-semialdehyde + phosphate + NADP+ (EC 1.2.1.11; ASPARTATE-SEMIALDEHYDE-DEHYDROGENASE-RXN)
   enzyme: aspartate-semialdehyde dehydrogenase, encoded by AH008567
3. L-aspartate 4-semialdehyde + NAD(P)H + H+ => L-homoserine + NAD(P)+ (EC 1.1.1.3; HOMOSERDEHYDROG-RXN)
   enzyme: homoserine dehydrogenase, encoded by AH013889, AH013888, AH011876
[L-methionine biosynthesis II (plants)]
4. L-homoserine + ATP => H+ + O-phospho-L-homoserine + ADP (EC 2.7.1.39; HOMOSERKIN-RXN)
   enzyme: homoserine kinase, encoded by AH000929
5. L-cysteine + O-phospho-L-homoserine => L-cystathionine + phosphate (EC 2.5.1.48; CYSPH-RXN)
   no enzyme is linked to this step in the database
6. L-cystathionine => 2-aminoprop-2-enoate + L-homocysteine (EC 4.4.1.8; RXN-15131)
   no enzyme is linked to this step in the database
7. 2-aminoprop-2-enoate => 2-iminopropanoate (RXN-15124; spontaneous)
8. 2-iminopropanoate + H2O => pyruvate + ammonium (EC 3.5.99.10; RXN-15127; spontaneous)
   enzyme: 2-iminopropanoate deaminase, encoded by AH010180
9. 5-methyltetrahydropteroyl tri-L-glutamate + L-homocysteine => tetrahydropteroyl tri-L-glutamate + L-methionine (EC 2.1.1.14; HOMOCYSMET-RXN)
   enzyme: cobalamin-independent homocysteine transmethylase, encoded by AH018930, AH018934, AH022637
   follows step 6
[L-lysine biosynthesis VI]
10. pyruvate + L-aspartate 4-semialdehyde => (2S,4S)-4-hydroxy-2,3,4,5-tetrahydrodipicolinate + H2O + H+ (EC 4.3.3.7; DIHYDRODIPICSYN-RXN)
   enzyme: 4-hydroxy-tetrahydrodipicolinate synthase, encoded by AH022422, AH012085
   follows step 2
11. (2S,4S)-4-hydroxy-2,3,4,5-tetrahydrodipicolinate + NAD(P)H + H+ => (S)-2,3,4,5-tetrahydrodipicolinate + NAD(P)+ + H2O (EC 1.17.1.8; RXN-14014)
   enzyme: 4-hydroxy-tetrahydrodipicolinate reductase, encoded by AH009925, AH008173, AH019528
12. (S)-2,3,4,5-tetrahydrodipicolinate + L-glutamate + H2O + H+ <=> L,L-diaminopimelate + 2-oxoglutarate (EC 2.6.1.83; RXN-7737)
   enzyme: L,L-diaminopimelate aminotransferase, encoded by AH023557, AH017286, AH002743
13. L,L-diaminopimelate => meso-diaminopimelate (EC 5.1.1.7; DIAMINOPIMEPIM-RXN)
   enzyme: diaminopimelate epimerase, encoded by AH015703
14. meso-diaminopimelate + H+ => L-lysine + CO2 (EC 4.1.1.20; DIAMINOPIMDECARB-RXN)
   enzyme: diaminopimelate decarboxylase, encoded by AH000580, AH000581, AH001787
[L-threonine biosynthesis]
15. O-phospho-L-homoserine + H2O => phosphate + L-threonine (EC 4.2.3.1; THRESYN-RXN)
   enzyme: threonine synthase, encoded by AH022055
   follows step 4

Genes (23): AH011876, AH004625, AH008567, AH013889, AH013888, AH000929, AH010180, AH018930, AH018934, AH022637, AH022422, AH012085, AH009925, AH008173, AH019528, AH023557, AH017286, AH002743, AH015703, AH000580, AH000581, AH001787, AH022055

Identifier: PWY-724
Pathway class: Amino Acid Biosynthesis
Sub-pathways: L-lysine biosynthesis VI; L-homoserine biosynthesis; L-methionine biosynthesis II (plants); L-threonine biosynthesis
Evidence in the reference record: computational

Summary (from the reference record of this pathway):
Summary from MetaCyc: Unlike the microbial aspartate superpathway where O-succinyl-homoserine is the intermediate for methionine biosynthesis from homoserine whereas O-phospho-homoserine is the intermediate for threonine biosynthesis (see superpathway of L-lysine, L-threonine and L-methionine biosynthesis I), plants utilize O-phospho-homoserine for the synthesis of both methionine and threonine. Thus in the plant aspartate superpathway O-phospho-homoserine is the branching point for methione and threonine biosynthesis, whereas in the microbial super pathway homoserine is the branching point.
